2-deoxy-D-ribose 1-phosphate degradation in Rhodococcus xishaensis

Class: Carbohydrate degradation. Proteins placed by automatic annotation (unreviewed entries).

Sub-pathway: D-glyceraldehyde 3-phosphate and acetaldehyde from 2-deoxy-alpha-D-ribose 1-phosphate
Step 2 of 2: deoxyribose-phosphate aldolase (EC 4.1.2.4). Genes: deoC (EGT50_13210, A0A438AQT3)
  2-deoxy-D-ribose 5-phosphate = D-glyceraldehyde 3-phosphate + acetaldehyde [RHEA:12821]
